MapMan bin: RNA processing > pre-RNA splicing > spliceosome-associated non-snRNP MOS4-associated complex (MAC) > core components
Species: Marchantia polymorpha
Database: MapMan bin assignment (MapMan store resource 538)
Identifier: 16.1.3.1
Parent bin: RNA processing > pre-RNA splicing > spliceosome-associated non-snRNP MOS4-associated complex (MAC)
Child terms with annotated genes: RNA processing > pre-RNA splicing > spliceosome-associated non-snRNP MOS4-associated complex (MAC) > core components > component MOS4 (1); RNA processing > pre-RNA splicing > spliceosome-associated non-snRNP MOS4-associated complex (MAC) > core components > component CDC5/MAC1 (1); RNA processing > pre-RNA splicing > spliceosome-associated non-snRNP MOS4-associated complex (MAC) > core components > component PRL1/MAC2 (1); RNA processing > pre-RNA splicing > spliceosome-associated non-snRNP MOS4-associated complex (MAC) > core components > component MAC3 (2)

RNA processing > pre-RNA splicing > spliceosome-associated non-snRNP MOS4-associated complex (MAC) > core components > component MOS4 (1):
- mapoly0110s0002

RNA processing > pre-RNA splicing > spliceosome-associated non-snRNP MOS4-associated complex (MAC) > core components > component CDC5/MAC1 (1):
- mapoly0014s0195

RNA processing > pre-RNA splicing > spliceosome-associated non-snRNP MOS4-associated complex (MAC) > core components > component PRL1/MAC2 (1):
mapoly0016s0006

RNA processing > pre-RNA splicing > spliceosome-associated non-snRNP MOS4-associated complex (MAC) > core components > component MAC3 (2):
mapoly0157s0021, mapoly0157s0022
